Starch and sucrose metabolism in unclassified Lachnospiraceae (metagenomic species pangenome msp_1402)
Subsystem of Gut microbiome atlas model msp_1402, a genome-scale metabolic model of unclassified Lachnospiraceae (metagenomic species pangenome msp_1402). It holds 15 reactions.
The model file names no subsystems; reactions are grouped by the subsystem or pathway that their identifiers have in BiGG, VMH, KEGG or MetaCyc, so a group may be only a fragment of its pathway.

1. beta-D-Glucoside glucohydrolase, EC 3.2.1.21
   H2O + CELB -> 2 beta-D-Glucose  (cytosol)

2. 1,4-beta-D-Glucan glucohydrolase, EC 3.2.1.74, 3.2.1.21
   H2O + CELB -> 2 D-Glucose  (cytosol)

3. Amylomaltase (maltotriose), EC 2.4.1.25
   Maltose + Amylotriose <-> D-Glucose + Maltotetraose  (cytosol)

4. Amylomaltase (maltotetraose), EC 2.4.1.25
   Maltose + Maltotetraose <-> D-Glucose + Maltopentaose  (cytosol)

5. Amylomaltase (maltopentaose), EC 2.4.1.25
   Maltose + Maltopentaose <-> D-Glucose + Maltohexaose  (cytosol)

6. UDPglucuronate 4-epimerase, EC 5.1.3.6
   UDPglucuronate <-> UDPgalacturonate  (cytosol)

7. beta-D-Glucose 1-phosphate 1,6-phosphomutase, EC 5.4.2.6
   beta-D-Glucose 1-phosphate <-> beta-D-Glucose 6-phosphate  (cytosol)

8. 1,4-alpha-D-Glucan:orthophosphate alpha-D-glucosyltransferase, EC 2.4.1.1
   Phosphate + H+ + Starch <-> Glucose-1-phosphate + Amylose  (cytosol)

9. ATP:alpha-D-glucose-1-phosphate adenyltransferase, EC 2.7.7.27
   ATP + Glucose-1-phosphate <-> PPi + ADPglucose  (cytosol)

10. CTP:D-glucose-1-phosphate cytidylyltransferase, EC 2.7.7.33
   CTP + Glucose-1-phosphate <-> PPi + CDP-glucose  (cytosol)

11. Cyclomaltodextrin dextrin-hydrolase (decyclizing), EC 3.2.1.54
   H2O + Cyclomaltodextrin -> Maltodextrin  (cytosol)

12. D-Glucoside glucohydrolase, EC 3.2.1.21
   H2O + D-Glucoside -> D-Glucose + ROH  (cytosol)

13. 1,4-alpha-D-Glucan maltohydrolase, EC 3.2.1.2
   Starch -> 4 D-Glucose + Maltose  (cytosol)

14. alpha-D-Glucoside glucohydrolase, EC 3.2.1.20
   H2O + Maltose -> 2 D-Glucose  (cytosol)

15. Protein-N(pai)-phosphohistidine:sugar N(pai)-phosphotransferase, EC 2.7.1.69
   H+ + Maltose + Protein N-pros-phosphohistidine -> maltose-6-phosphate + Protein histidine  (cytosol)